A KEGG organism pathway
Organism: Clostridium septicum (Prokaryotes > Bacteria > Clostridia > Clostridium)
Derived from the reference map by orthology, which does not show that the pathway is active here.

Interactions and regulation (reference wiring, genes placed by orthology):
Orthophosphate is linked to CP523_01055 [phoR] (relation type not given).
CP523_01055 [phoR] activates CP523_01060 [phoB1] by phosphorylation.
Bacitracin is linked to the complex of CP523_12725 [braE] + CP523_12720 [braD] (relation type not given).
The complex of CP523_02745 [cheA] + CP523_00520 [mcp] group (CP523_00520 [mcp], CP523_01400 [mcp], CP523_03600 [mcp], CP523_03675 [mcp], CP523_03745 [mcp], CP523_04615 [mcp], CP523_06050 [mcp], CP523_10800 [mcp], CP523_11555 [mcp], CP523_13015 [mcp], CP523_14310 [mcp]) + CP523_02730 [cheW]/CP523_02765 [cheW] activates CP523_02735 [cheY] and CP523_02755 [cheB] by phosphorylation.
CP523_02755 [cheB] inhibits CP523_00520 [mcp] group by demethylation.
CP523_02750 [cheR] activates CP523_00520 [mcp] group by methylation.
Pyruvate activates CP523_03050 [pyrS].
CP523_03050 [pyrS] activates CP523_03045 [pyrR] by phosphorylation.
CP523_03045 [pyrR] induces expression of CP523_05135 [oxlT].
CP523_03310 [yesM]/CP523_05780 [yesM]/CP523_14735 [yesM] activates CP523_03305 [yesN]/CP523_05775 [yesN]/CP523_14730 [yesN] by phosphorylation.
flgM inhibits CP523_02510 [fliA].
CP523_12725 [braE] activates CP523_12705 [braS].
CP523_12705 [braS] activates CP523_12700 [braR] by phosphorylation.
CP523_12700 [braR] induces expression of CP523_12720 [braD] and CP523_12725 [braE].

Genes:
CP523_01055: PAS domain-containing sensor histidine kinase [K07636; EC 2.7.13.3]
CP523_01060: DNA-binding response regulator [K07658]
CP523_01050: phosphate ABC transporter substrate-binding protein [K02040]
CP523_08515: serine protease [K04771; EC 3.4.21.107]
CP523_09955: serine protease [K04771; EC 3.4.21.107]
CP523_02635: flagellin [K02406]
CP523_02645: flagellin [K02406]
CP523_02650: flagellin [K02406]
CP523_02655: flagellin [K02406]
CP523_02660: flagellin [K02406]
CP523_02510: FliA/WhiG family RNA polymerase sigma factor [K02405]
CP523_02565: motility protein A [K02556]
CP523_07280: DNA-binding response regulator [K07775]
CP523_12725: ABC transporter permease [K19084]
CP523_12720: ABC transporter ATP-binding protein [K19083]
CP523_12705: sensor histidine kinase [K19081; EC 2.7.13.3]
CP523_12700: DNA-binding response regulator [K19082]
CP523_04355: hypothetical protein [K14205; EC 2.3.2.3]
CP523_14385: sensor histidine kinase [K18345; EC 2.7.13.3]
CP523_14655: hypothetical protein [K07260; EC 3.4.17.14]
spo0A (CP523_15125): sporulation transcription factor Spo0A [K07699]
CP523_07520: NAD-dependent malic enzyme [K00027; EC 1.1.1.38]
CP523_08060: ABC transporter [K09697; EC 7.2.2.4]
CP523_08055: ABC transporter permease [K09696]
CP523_12085: accessory regulator AgrB [K07813]
CP523_12090: cyclic lactone autoinducer peptide [K07800]
CP523_03050: sensor histidine kinase [K27884; EC 2.7.13.3]
CP523_03045: DNA-binding response regulator [K27885]
CP523_05135: MFS transporter [K08177]
csrA (CP523_02690): carbon storage regulator [K03563]
CP523_06125: hypothetical protein [K11621]
CP523_08090: glutamine synthetase [K01915; EC 6.3.1.2]
CP523_10150: acetyl-CoA C-acetyltransferase [K00626; EC 2.3.1.9]
CP523_03995: RNA polymerase factor sigma-54 [K03092]
CP523_02750: chemotaxis protein CheR [K00575; EC 2.1.1.80]
CP523_00520: methyl-accepting chemotaxis protein [K03406]
CP523_01400: hypothetical protein [K03406]
CP523_03600: methyl-accepting chemotaxis protein [K03406]
CP523_03675: chemotaxis protein [K03406]
CP523_03745: methyl-accepting chemotaxis protein [K03406]
CP523_04615: chemotaxis protein [K03406]
CP523_06050: hypothetical protein [K03406]
CP523_10800: methyl-accepting chemotaxis protein [K03406]
CP523_11555: methyl-accepting chemotaxis protein [K03406]
CP523_13015: methyl-accepting chemotaxis protein [K03406]
CP523_14310: chemotaxis protein [K03406]
CP523_02730: chemotaxis protein CheW [K03408]
CP523_02765: chemotaxis protein CheW [K03408]
CP523_02745: chemotaxis protein CheA [K03407; EC 2.7.13.3]
CP523_02735: response regulator [K03413]
CP523_02755: chemotaxis protein CheB [K03412; EC 3.1.1.61, 3.5.1.44]
glsA (CP523_13700): glutaminase A [K01425; EC 3.5.1.2]
CP523_03310: sensor histidine kinase [K07718; EC 2.7.13.3]
CP523_05780: sensor histidine kinase [K07718; EC 2.7.13.3]
CP523_14735: sensor histidine kinase [K07718; EC 2.7.13.3]
CP523_03305: DNA-binding response regulator [K07720]
CP523_05775: DNA-binding response regulator [K07720]
CP523_14730: DNA-binding response regulator [K07720]
CP523_05080: UDP-N-acetylglucosamine 2-epimerase (non-hydrolyzing) [K01791; EC 5.1.3.14]
CP523_10145: UDP-N-acetylglucosamine 2-epimerase (non-hydrolyzing) [K01791; EC 5.1.3.14]
CP523_05075: nucleotide sugar dehydrogenase [K02472; EC 1.1.1.336]
flgM (CP523_02715): flagellar biosynthesis anti-sigma factor FlgM [K02398]

This pathway is Two-component system - Clostridium septicum.
KEGG pathway csep02020
Class: Environmental Information Processing > Signal transduction
